A KEGG organism pathway
Organism: Mangrovimonas cancribranchiae (Prokaryotes > Bacteria > Bacteroidota > Mangrovimonas)
Derived from the reference map by orthology, which does not show that the pathway is active here.
Only part of this genome's gene assignments is listed here.

## Reaction sequence 1 (genes listed for only part of it)
1. 5-Phospho-alpha-D-ribose 1-diphosphate + L-Glutamine => 5-Phosphoribosylamine. Reaction R01072.
2. 5-Phosphoribosylamine => 5'-Phosphoribosylglycinamide. ATP + 5-Phosphoribosylamine + Glycine <=> ADP + Orthophosphate + 5'-Phosphoribosylglycinamide (R04144, EC 6.3.4.13). Catalysed by phosphoribosylamine---glycine ligase: purD (R3L15_13230).
3. 5'-Phosphoribosylglycinamide => 5'-Phosphoribosyl-N-formylglycinamide. Reaction R04325 or R06974.
4. 5'-Phosphoribosyl-N-formylglycinamide => 2-(Formamido)-N1-(5'-phosphoribosyl)acetamidine. ATP + 5'-Phosphoribosyl-N-formylglycinamide + L-Glutamine + H2O <=> ADP + Orthophosphate + 2-(Formamido)-N1-(5'-phosphoribosyl)acetamidine + L-Glutamate (R04463, EC 6.3.5.3). Catalysed by phosphoribosylformylglycinamidine synthase: purL (R3L15_07965).
5. 2-(Formamido)-N1-(5'-phosphoribosyl)acetamidine => Aminoimidazole ribotide. Reaction R04208.
6. Aminoimidazole ribotide => 5-Carboxyamino-1-(5-phospho-D-ribosyl)imidazole. Reaction R07404.
7. 5-Carboxyamino-1-(5-phospho-D-ribosyl)imidazole <=> 1-(5-Phospho-D-ribosyl)-5-amino-4-imidazolecarboxylate (R07405, EC 5.4.99.18). Catalysed by 5-(carboxyamino)imidazole ribonucleotide mutase: purE (R3L15_02105).
8. 1-(5-Phospho-D-ribosyl)-5-amino-4-imidazolecarboxylate <=> 1-(5'-Phosphoribosyl)-5-amino-4-(N-succinocarboxamide)-imidazole. Reaction R04591.
9. 1-(5'-Phosphoribosyl)-5-amino-4-(N-succinocarboxamide)-imidazole <=> 1-(5'-Phosphoribosyl)-5-amino-4-imidazolecarboxamide. 1-(5'-Phosphoribosyl)-5-amino-4-(N-succinocarboxamide)-imidazole <=> Fumarate + 1-(5'-Phosphoribosyl)-5-amino-4-imidazolecarboxamide (R04559, EC 4.3.2.2). Catalysed by adenylosuccinate lyase: purB (R3L15_07770).
10. 1-(5'-Phosphoribosyl)-5-amino-4-imidazolecarboxamide => 1-(5'-Phosphoribosyl)-5-formamido-4-imidazolecarboxamide. 10-Formyltetrahydrofolate + 1-(5'-Phosphoribosyl)-5-amino-4-imidazolecarboxamide <=> Tetrahydrofolate + 1-(5'-Phosphoribosyl)-5-formamido-4-imidazolecarboxamide (R04560, EC 2.1.2.3). Catalysed by phosphoribosylaminoimidazolecarboxamide formyltransferase / IMP cyclohydrolase: purH (R3L15_10605).
11. 1-(5'-Phosphoribosyl)-5-formamido-4-imidazolecarboxamide <=> IMP. IMP + H2O <=> 1-(5'-Phosphoribosyl)-5-formamido-4-imidazolecarboxamide (R01127, EC 3.5.4.10). Catalysed by phosphoribosylaminoimidazolecarboxamide formyltransferase / IMP cyclohydrolase: purH.

## Reaction sequence 2 (genes listed for only part of it)
1. IMP => Xanthosine 5'-phosphate. IMP + NAD+ + H2O <=> Xanthosine 5'-phosphate + NADH + H+ (R01130, EC 1.1.1.205). Catalysed by IMP dehydrogenase: guaB (R3L15_04075).
2. Xanthosine 5'-phosphate => GMP. ATP + Xanthosine 5'-phosphate + Ammonia <=> AMP + Diphosphate + GMP (R01230, EC 6.3.5.2). Catalysed by GMP synthase (glutamine-hydrolysing): guaA (R3L15_03550). Alternatively: ATP + Xanthosine 5'-phosphate + L-Glutamine + H2O <=> AMP + Diphosphate + GMP + L-Glutamate (R01231, EC 6.3.5.2). Catalysed by GMP synthase (glutamine-hydrolysing): guaA.
3. GMP <=> GDP. ATP + GMP <=> ADP + GDP (R00332, EC 2.7.4.8). Catalysed by guanylate kinase: gmk (R3L15_14125).
4. GDP <=> GTP. Reaction R00330.

## Reaction sequence 3 (genes listed for only part of it)
1. GMP => Guanosine. GMP + H2O <=> Guanosine + Orthophosphate (R01227, EC 3.1.3.5). Catalysed by 5'/3'-nucleotidase: surE (R3L15_01400).
2. Guanosine <=> Guanine. Guanosine + Orthophosphate <=> Guanine + alpha-D-Ribose 1-phosphate (R02147, EC 2.4.2.1). Catalysed by purine-nucleoside phosphorylase: R3L15_01305; purine-nucleoside phosphorylase: deoD (R3L15_07275).
3. Guanine => Xanthine. Reaction R01676.
4. Xanthine => Urate. Reaction R02103 or R02107.

## Further reactions
IMP => Inosine. IMP + H2O <=> Inosine + Orthophosphate (R01126, EC 3.1.3.5). Catalysed by 5'/3'-nucleotidase: surE.
AMP => Adenosine. AMP + H2O <=> Adenosine + Orthophosphate (R00183, EC 3.1.3.5). Catalysed by 5'/3'-nucleotidase: surE.
Inosine <=> Hypoxanthine. Inosine + Orthophosphate <=> Hypoxanthine + alpha-D-Ribose 1-phosphate (R01863, EC 2.4.2.1). Catalysed by purine-nucleoside phosphorylase: R3L15_01305; purine-nucleoside phosphorylase: deoD.
N6-(1,2-Dicarboxyethyl)-AMP => AMP. N6-(1,2-Dicarboxyethyl)-AMP <=> Fumarate + AMP (R01083, EC 4.3.2.2). Catalysed by adenylosuccinate lyase: purB.
Adenine => Hypoxanthine. Adenine + H2O <=> Hypoxanthine + Ammonia (R01244, EC 3.5.4.2). Catalysed by adenine deaminase: ade (R3L15_05385).
Adenine <=> Deoxyadenosine. Deoxyadenosine + Orthophosphate <=> Adenine + 2-Deoxy-D-ribose 1-phosphate (R02557, EC 2.4.2.1). Catalysed by purine-nucleoside phosphorylase: R3L15_01305; purine-nucleoside phosphorylase: deoD.
dAMP <=> Deoxyadenosine. dAMP + H2O <=> Deoxyadenosine + Orthophosphate (R02088, EC 3.1.3.5). Catalysed by 5'/3'-nucleotidase: surE.
Deoxyinosine <=> Hypoxanthine. Deoxyinosine + Orthophosphate <=> Hypoxanthine + 2-Deoxy-D-ribose 1-phosphate (R02748, EC 2.4.2.1). Catalysed by purine-nucleoside phosphorylase: R3L15_01305; purine-nucleoside phosphorylase: deoD.
Adenosine <=> Adenine. Adenosine + Orthophosphate <=> Adenine + alpha-D-Ribose 1-phosphate (R01561, EC 2.4.2.1). Catalysed by purine-nucleoside phosphorylase: R3L15_01305; purine-nucleoside phosphorylase: deoD.
Xanthosine 5'-phosphate => Xanthosine. Xanthosine 5'-phosphate + H2O <=> Xanthosine + Orthophosphate (R02719, EC 3.1.3.5). Catalysed by 5'/3'-nucleotidase: surE.
Xanthosine <=> Xanthine. Xanthosine + Orthophosphate <=> Xanthine + alpha-D-Ribose 1-phosphate (R02297, EC 2.4.2.1). Catalysed by purine-nucleoside phosphorylase: R3L15_01305; purine-nucleoside phosphorylase: deoD.
dGMP <=> Deoxyguanosine. dGMP + H2O <=> Deoxyguanosine + Orthophosphate (R01968, EC 3.1.3.5). Catalysed by 5'/3'-nucleotidase: surE.
dGMP <=> dGDP. ATP + dGMP <=> ADP + dGDP (R02090, EC 2.7.4.8). Catalysed by guanylate kinase: gmk.
N6-Succino-2-amino-2'-deoxyadenylate => dZMP. N6-Succino-2-amino-2'-deoxyadenylate <=> dZMP + Fumarate (R12851, EC 4.3.2.2). Catalysed by adenylosuccinate lyase: purB.
dZMP => dZDP. dZMP + ATP <=> dZDP + ADP (R12852, EC 2.7.4.8). Catalysed by guanylate kinase: gmk.
Deoxyguanosine <=> Guanine. Deoxyguanosine + Orthophosphate <=> Guanine + 2-Deoxy-D-ribose 1-phosphate (R01969, EC 2.4.2.1). Catalysed by purine-nucleoside phosphorylase: R3L15_01305; purine-nucleoside phosphorylase: deoD.
dGTP => Deoxyguanosine. dGTP + H2O <=> Deoxyguanosine + Triphosphate (R01856, EC 3.1.5.1). Catalysed by dGTPase: dgt (R3L15_11935).
3'-AMP => Adenosine. 3'-AMP + H2O <=> Adenosine + Orthophosphate (R01562, EC 3.1.3.6). Catalysed by 5'/3'-nucleotidase: surE.
Guanosine 3'-phosphate => Guanosine. Guanosine 3'-phosphate + H2O <=> Guanosine + Orthophosphate (R02148, EC 3.1.3.6). Catalysed by 5'/3'-nucleotidase: surE.
Sulfate => Adenylyl sulfate. ATP + Sulfate <=> Diphosphate + Adenylyl sulfate (R00529, EC 2.7.7.4). Catalysed by sulfate adenylyltransferase subunit 1: cysN (R3L15_13315); sulfate adenylyltransferase subunit 2: cysD (R3L15_13320).
Adenylyl sulfate => 3'-Phosphoadenylyl sulfate. ATP + Adenylyl sulfate <=> ADP + 3'-Phosphoadenylyl sulfate (R00509, EC 2.7.1.25). Catalysed by adenylylsulfate kinase: cysC (R3L15_13325).

The pathway described above: Purine metabolism - Mangrovimonas cancribranchiae
KEGG pathway mcaa00230
Class: Metabolism > Nucleotide metabolism

## Modules complete in this genome
De novo purine biosynthesis, PRPP + glutamine => IMP (M00048)
Adenine ribonucleotide biosynthesis, IMP => ADP,ATP (M00049)
